Pathway: Antifolate resistance - Microtus oregoni (creeping vole)
KEGG pathway morg01523
Organism: Microtus oregoni (creeping vole) (Eukaryotes > Animals > Mammals > Rodents)
Projected from a reference pathway through KEGG orthologs, so not all of it need apply to this organism.
Class: Human Diseases > Drug resistance: antineoplastic

Interactions and regulation (reference wiring, genes placed by orthology)
* BGC 945 inhibits 121457829 [thyA].
* Plevitrexed (INN) inhibits 121457829 [thyA].
* Talotrexin ammonium (USAN) inhibits Dhfr.
* Trimetrexate (USAN/INN) inhibits Dhfr.
* Chuk group (Chuk, Ikbkb, 121437198 [IKBKG], 121440264 [IKBKG]) indirectly activates Nfkb1/Rela.
* Nfkb1/Rela induces expression of Tnf, Il1b and Il6.

Genes
* Dhfr (121455741): dihydrofolate reductase [K00287; EC 1.5.1.3]
* Mtr (121432629): 5-methyltetrahydrofolate--homocysteine methyltransferase [K00548; EC 2.1.1.13]
* 121457829: thymidylate synthase [K00560; EC 2.1.1.45]
* Shmt1 (121457168): glycine hydroxymethyltransferase [K00600; EC 2.1.2.1]
* Shmt2 (121462101): glycine hydroxymethyltransferase [K00600; EC 2.1.2.1]
* Atic (121433433): bifunctional purine biosynthesis protein ATIC [K00602; EC 2.1.2.3, 3.5.4.10]
* 121434445: bifunctional purine biosynthesis protein ATIC-like [K00602; EC 2.1.2.3, 3.5.4.10]
* Ggh (121458343): gamma-glutamyl hydrolase [K01307; EC 3.4.19.9]
* Fpgs (121463058): folylpolyglutamate synthase [K01930; EC 6.3.2.17]
* Nfkb1 (121450269): nuclear factor NF-kappa-B p105 subunit isoform X1 [K02580]
* Tnf (121435312): tumor necrosis factor isoform X1 [K03156]
* Chuk (121454691): inhibitor of nuclear factor kappa-B kinase subunit alpha isoform X1 [K04467; EC 2.7.11.10]
* Il1b (121460531): interleukin-1 beta [K04519]
* Rela (121454688): transcription factor p65 isoform X1 [K04735]
* Il6 (121439902): interleukin-6 [K05405]
* Abcc1 (121463637): ATP-binding cassette, subfamily C (CFTR/MRP), member 1 [K05665; EC 7.6.2.3]
* Abcc2 (121454524): ATP-binding cassette, subfamily C (CFTR/MRP), member 2 [K05666]
* Abcc3 (121456421): ATP-binding cassette, subfamily C (CFTR/MRP), member 3 [K05667]
* Abcc5 (121464754): ATP-binding cassette, subfamily C (CFTR/MRP), member 5 [K05668]
* Abcc4 (121461700): ATP-binding cassette, subfamily C (CFTR/MRP), member 4 [K05673]
* 121434341: broad substrate specificity ATP-binding cassette transporter ABCG2 [K05681]
* Ikbkb (121462326): inhibitor of nuclear factor kappa-B kinase subunit beta [K07209; EC 2.7.11.10]
* 121437198: inhibitor of nuclear factor kappa-B kinase subunit gamma [K07210]
* 121440264: inhibitor of nuclear factor kappa-B kinase subunit gamma [K07210]
* 121444517: trifunctional purine biosynthetic protein adenosine-3-like [K11787; EC 6.3.4.13, 2.1.2.2, 6.3.3.1]
* Gart (121461903): trifunctional purine biosynthetic protein adenosine-3 [K11787; EC 6.3.4.13, 2.1.2.2, 6.3.3.1]
* 121463900: folate receptor beta-like [K13649]
* 121463906: folate receptor alpha [K13649]
* Slc19a1 (121435224): solute carrier family 19 (folate transporter), member 1 [K14609]
* Slc46a1 (121456234): MFS transporter, PCFT/HCP family, solute carrier family 46 (folate transporter), member 1 [K14613]
* Mthfr (121441775): methylenetetrahydrofolate reductase (NADPH) [K25004; EC 1.5.1.53]
* 121447985: methylenetetrahydrofolate reductase (NADPH) [K25004; EC 1.5.1.53]
